One subsystem of KBase model GCF_000993805.1, a genome-scale metabolic model of Infirmifilum uzonense: 3 reactions and 3 genes.
The model file names no subsystems; reactions are grouped by the subsystem or pathway that their identifiers have in BiGG, VMH, KEGG or MetaCyc, so a group may be only a fragment of its pathway.

- H2O + NAD + D-Erythrose4-phosphate => NADH + 2 H+ + 4-Phosphoerythronate in the cytosol. D-erythrose 4-phosphate:NAD+ oxidoreductase (EC 1.2.1.72), encoded by gap. KEGG R01825.
- H2O + 4-(Phosphonooxy)-threonine => Phosphate + 4-Hydroxy-L-threonine in the cytosol. O-Phospho-4-hydroxy-L-threonine phospho-lyase (adding water) (EC 4.2.3.1), encoded by MA03_RS03440 and MA03_RS01680. KEGG R05086.
- L-Glutamine + Glyceraldehyde3-phosphate + D-Ribulose5-phosphate => 3 H2O + Phosphate + Pyridoxal phosphate + L-Glutamate + H+ in the cytosol. Pyridoxal 5-phosphate synthase, no gene assigned.

Genes: gap, MA03_RS03440, MA03_RS01680

Subsystem: Vitamin B6 metabolism